Organism: Cucumis sativus
Source: MapMan bin assignment (MapMan store resource 536)

Genes assigned to this bin (2):
- csav3_4g028120
- csav3_6g045710

MapMan bin: Cell wall organisation > cellulose > cellulose synthase complex (CSC) > microtubule-dependent CSC insertion > regulatory protein (CSI)
Identifier: 21.1.1.4.2
Parent bin: Cell wall organisation > cellulose > cellulose synthase complex (CSC) > microtubule-dependent CSC insertion
